Organism: Durio zibethinus
Source: MapMan bin assignment (PLAZA 5.0)

Genes assigned to this bin (1):
- Duzib106G0066

MapMan bin: Protein biosynthesis > organelle machinery > mitochondrial ribosome > large ribosomal subunit proteome > component mtRPL10 or psRPL10
Identifier: 17.7.1.1.10
Parent bin: Protein biosynthesis > organelle machinery > mitochondrial ribosome > large ribosomal subunit proteome
